CCL27
Organism: Macaca mulatta

Receptors in cell-cell communication lists:
1. CCR10: listed by ConnectomeDB2025; inferred from the human pair; PMID 10725696, 10725697, 11821900